Organism: Rattus norvegicus (translated from human by orthology)
Evidence: text mining, prediction, high-throughput screens or automatic expansion of pathway diagrams; not curated as such by hand

Text-mined or predicted regulation:
1. Transcription factors without a cited paper, each regulates transcription of [this gene product]: A0A8I5ZMQ8, Egr1, Fos, Foxa1, Gata3 [PAZAR, DoRothEA confidence D]

Target: Cxhxorf49b
Identifier: F1M3X8